Pathway: C5-Branched dibasic acid metabolism - Pseudomonas putida DOT-T1E
KEGG pathway ppx00660
Organism: Pseudomonas putida DOT-T1E (Prokaryotes > Bacteria > other Gammaproteobacteria > Pseudomonas)
Genes are placed on KEGG's reference pathway by orthology. The organism may not use every step.
Class: Metabolism > Carbohydrate metabolism

Isoleucine biosynthesis, pyruvate => 2-oxobutanoate (module M00535, partly present):
(1) Pyruvate => (R)-2-Methylmalate. Reaction R07399. No gene is listed for this step.
(2) (R)-2-Methylmalate <=> 2-Methylmaleate. (R)-2-Methylmalate <=> 2-Methylmaleate + H2O (R03896, EC 4.2.1.35). Catalysed by 3-isopropylmalate/(R)-2-methylmalate dehydratase large subunit: leuC (T1E_0512); 3-isopropylmalate/(R)-2-methylmalate dehydratase small subunit: leuD (T1E_0513).
(3) 2-Methylmaleate <=> D-erythro-3-Methylmalate. 2-Methylmaleate + H2O <=> D-erythro-3-Methylmalate (R03898, EC 4.2.1.35). Catalysed by 3-isopropylmalate/(R)-2-methylmalate dehydratase large subunit: leuC; 3-isopropylmalate/(R)-2-methylmalate dehydratase small subunit: leuD.
(4) D-erythro-3-Methylmalate <=> 2-Oxobutanoate. 2-Oxobutanoate + CO2 + NADH + H+ <=> D-erythro-3-Methylmalate + NAD+ (R00994, EC 1.1.1.85). Catalysed by 3-isopropylmalate dehydrogenase: leuB (T1E_0515).

Further reactions:
Pyruvate => Parapyruvate. Parapyruvate <=> 2 Pyruvate (R00008, EC 4.1.3.17). Catalysed by 4-hydroxy-4-methyl-2-oxoglutarate aldolase: T1E_3400.
Pyruvate => (S)-2-Acetolactate. (S)-2-Acetolactate + CO2 <=> 2 Pyruvate (R00226, EC 2.2.1.6). Catalysed by acetolactate synthase I/II/III large subunit: ilvB (T1E_0251), ilvI (T1E_2130), ilvG (T1E_4866), T1E_5412; acetolactate synthase I/III small subunit: ilvH (T1E_2131).
Itaconate <=> Itaconyl-CoA. ATP + Itaconate + CoA <=> ADP + Orthophosphate + Itaconyl-CoA (R02404, EC 6.2.1.5). Catalysed by succinyl-CoA synthetase alpha subunit: sucD (T1E_0425); succinyl-CoA synthetase beta subunit: sucC (T1E_0426).
